Organism: Aminipila terrae. Proteins placed by automatic annotation (unreviewed entries).

Sub-pathway: sirohydrochlorin from precorrin-2
Step 1 of 1: precorrin-2 dehydrogenase (EC 1.3.1.76). Genes: cobK (Ami3637_03205, A0A6P1MA70)
  precorrin-2 + NAD(+) = sirohydrochlorin + NADH + 2 H(+) [RHEA:15613]

Sub-pathway: cob(II)yrinate a,c-diamide from sirohydrochlorin (anaerobic route)
Step 6 of 10: cobalt-precorrin-5B (C(1))-methyltransferase (EC 2.1.1.195). Genes: cbiD (Ami3637_15810, A0A6P1MPQ6)
  Co-precorrin-5B + S-adenosyl-L-methionine = Co-precorrin-6A + S-adenosyl-L-homocysteine [RHEA:26285]
Step 10 of 10: cobyrinate a,c-diamide synthase (glutamine-hydrolyzing) (EC 6.3.5.11). Genes: cbiA (Ami3637_15805, A0A6P1MRM5)
  cob(II)yrinate + 2 L-glutamine + 2 ATP + 2 H2O = cob(II)yrinate a,c diamide + 2 L-glutamate + 2 ADP + 2 phosphate + 2 H(+) [RHEA:26289]

Sub-pathway: adenosylcobalamin from cob(II)yrinate a,c-diamide
Step 7 of 7: adenosylcobinamide-GDP ribazoletransferase (EC 2.7.8.26). Genes: cobS (Ami3637_10405, A0A6P1MDN9)
  alpha-ribazole + adenosylcob(III)inamide-GDP = adenosylcob(III)alamin + GMP + H(+) [RHEA:16049]
  alpha-ribazole 5'-phosphate + adenosylcob(III)inamide-GDP = adenosylcob(III)alamin 5'-phosphate + GMP + H(+) [RHEA:23560]

Not placed at a step:
Other members. Genes: cobI (Ami3637_03215, A0A6P1MBW6), Ami3637_10395 (A0A6P1MDJ9), cobQ (Ami3637_15835, A0A6P1MG25), Ami3637_10410 (A0A6P1MG94), cbiN (Ami3637_08395, A0A6P1MGU8), Ami3637_10400 (A0A6P1MGZ0), cobM (Ami3637_15815, A0A6P1MIB5), cbiC (Ami3637_15840, A0A6P1MIT9), cbiE (Ami3637_15800, A0A6P1MLU8), cobJ (Ami3637_15820, A0A6P1MNG4)

Pathway: adenosylcobalamin biosynthesis (cofactor biosynthesis) in Aminipila terrae.
